Organism: Prevotella disiens FB035-09AN
Category: Metabolic
Propagated by homology from PW000917

Reactions among these elements
1. Dihydroxyacetone phosphate <=> D-Glyceraldehyde 3-phosphate; catalysed by Triosephosphate isomerase, triosephosphate isomerase
2. D-Glyceraldehyde 3-phosphate + NAD => Glyceric acid 1,3-biphosphate + Phosphate + NADH; catalysed by Glyceraldehyde-3-phosphate dehydrogenase
3. Glyceric acid 1,3-biphosphate + Adenosine diphosphate => Adenosine triphosphate + 3-Phosphoglyceric acid; catalysed by phosphoglycerate kinase
4. 3-Phosphoglyceric acid => 2-Phospho-D-glyceric acid; catalysed by 2,3-bisphosphoglycerate-independent phosphoglycerate mutase, phosphoglycerate mutase
5. 2-Phospho-D-glyceric acid => Phosphoenolpyruvic acid + Water; catalysed by enolase
6. Phosphoenolpyruvic acid + Adenosine diphosphate + Hydrogen Ion => Adenosine triphosphate + Pyruvic acid; catalysed by pyruvate kinase, Pyruvate kinase
7. NAD + Coenzyme A + Pyruvic acid => Acetyl-CoA + Carbon dioxide + NADH
8. Dihydroxyacetone phosphate + NADH + Hydrogen Ion <=> Glycerol 3-phosphate + NAD; catalysed by Glycerol-3-phosphate dehydrogenase
9. β-D-Glucose 6-phosphate <=> Fructose 6-phosphate; catalysed by Glucose-6-phosphate isomerase
10. Fructose 6-phosphate + Adenosine triphosphate => Fructose 1,6-bisphosphate + Hydrogen Ion + Adenosine diphosphate; catalysed by ATP-dependent 6-phosphofructokinase

Proteins
Malate dehydrogenase; Phosphoglycerate kinase; Enolase; Pyruvate kinase; Adenine phosphoribosyltransferase; Reductase; ATP-dependent 6-phosphofructokinase; Kinase; Isoleucine--tRNA ligase; Glyceraldehyde-3-phosphate dehydrogenase; DNA topoisomerase 1; Glycerol-3-phosphate dehydrogenase; Triosephosphate isomerase; Phosphoglycerate mutase; 2,3-bisphosphoglycerate-independent phosphoglycerate mutase; Glucose-6-phosphate isomerase; Glutathione peroxidase; Membrane protein; Pgi

Genes in the diagram
HMPREF9296_0093, HMPREF9296_1606

Compounds and other labels in the diagram
2-Phospho-D-glyceric acid; 3-Phosphoglyceric acid; Acetyl-CoA; Adenosine diphosphate; Adenosine monophosphate; Adenosine triphosphate; Benzyl alcohol; Calcium; Carbon dioxide; Coenzyme A; D-Glyceraldehyde 3-phosphate; Dihydroxyacetone phosphate; Fructose 1,6-bisphosphate; Fructose 6-phosphate; Glyceric acid 1,3-biphosphate; Glycerol; Glycerol 3-phosphate; Glycerophosphoglycerol; Hydrogen Ion; Isoleucine--tRNA ligase; Magnesium; Menaquinol 8; menaquinone-8; NAD; NADH; Phosphate; Phosphoenolpyruvic acid; Protein; Pyruvic acid; Ubiquinol-1; Ubiquinone-1; Water; β-D-Glucose 6-phosphate

Summary
Glycerol metabolism starts with glycerol is introduced into the cytoplasm through a glycerol channel GlpF Glycerol is then phosphorylated through an ATP mediated glycerol kinase resulting in a Glycerol 3-phosphate. This compound can also be obtained through glycerophosphoglycerol reacting with water through a glycerophosphoryl diester phosphodiesterase producing a benzyl alcohol, a hydrogen ion and a glycerol 3-phosphate or the campound can be introduced into the cytoplasm through a glycerol-3-phosphate:phosphate antiporter. Glycerol 3-phosphate is then metabolized into a dihydroxyacetone phosphate in both aerobic or anaerobic conditions. In anaerobic conditions the metabolism is done through the reaction of glycerol 3-phosphate with a menaquinone mediated by a glycerol-3-phosphate dehydrogenase protein complex. In aerobic conditions, the metabolism is done through the reaction of glycerol 3-phosphate with ubiquinone mediated by a glycerol-3-phosphate dehydrogenase [NAD(P]+]. Dihydroxyacetone phosphate is then introduced into the fructose metabolism by turning a dihydroxyacetone into an isomer through a triosephosphate isomerase resulting in a D-glyceraldehyde 3-phosphate which in turn reacts with a phosphate through a NAD dependent Glyceraldehyde 3-phosphate dehydrogenase resulting in a glyceric acid 1,3-biphosphate. This compound is desphosphorylated by a phosphoglycerate kinase resulting in a 3-phosphoglyceric acid.This compound in turn can either react with a 2,3-bisphosphoglycerate-independent phosphoglycerate mutase or a 2,3-bisphosphoglycerate-independent phosphoglycerate mutase resulting in a 2-phospho-D-glyceric acid. This compound interacts with an enolase resulting in a phosphoenolpyruvic acid and water. Phosphoenolpyruvic acid can react either through a AMP driven phosphoenoylpyruvate synthase or a ADP driven pyruvate kinase protein complex resulting in a pyruvic acid. Pyruvic acid reacts with CoA through a NAD driven pyruvate dehydrogenase complex resulting in a carbon dioxide and a Acetyl-CoA which gets incorporated into the TCA cycle pathway.

Pathway: Glycerol Metabolism IV (Glycerophosphoglycerol) (PW554973)